Sucrose metabolism in Lacticaseibacillus brantae DSM 23927

Class: Glycan biosynthesis. Proteins placed by automatic annotation (unreviewed entries).

Other members. Genes: FC34_GL001337 (A0A0R2AXC4)
